Pathway: Nicotinate and nicotinamide metabolism - Bipolaris zeicola
KEGG pathway bze00760
Organism: Bipolaris zeicola (Eukaryotes > Fungi > Ascomycetes > Dothideomycetes)
The steps and any description are KEGG's general ones. This genome's genes are matched to them by orthology.
Class: Metabolism > Metabolism of cofactors and vitamins

[NAD biosynthesis, aspartate => quinolinate => NAD (module M00115, partly present)]
1. L-Aspartate => Iminoaspartate. Reaction R00481 or R07410 or R07407. No gene is listed for this step.
2. Iminoaspartate => Quinolinate. Reaction R04292. No gene is listed for this step.
3. Quinolinate => Nicotinate D-ribonucleotide. Nicotinate D-ribonucleotide + Diphosphate + CO2 <=> Quinolinate + 5-Phospho-alpha-D-ribose 1-diphosphate (R03348, EC 2.4.2.19). Catalysed by nicotinate-nucleotide pyrophosphorylase (carboxylating): COCCADRAFT_9409.
4. Nicotinate D-ribonucleotide <=> Deamino-NAD+. ATP + Nicotinate D-ribonucleotide <=> Diphosphate + Deamino-NAD+ (R03005, EC 2.7.7.1, 2.7.7.18). Catalysed by nicotinamide mononucleotide adenylyltransferase: COCCADRAFT_31099; nicotinamide-nucleotide adenylyltransferase: COCCADRAFT_34706.
5. Deamino-NAD+ => NAD+. ATP + Deamino-NAD+ + L-Glutamine + H2O <=> AMP + Diphosphate + NAD+ + L-Glutamate (R00257, EC 6.3.5.1). Catalysed by NAD+ synthase (glutamine-hydrolysing): COCCADRAFT_28865.

[Further reactions]
  Succinate semialdehyde => Succinate. Succinate semialdehyde + NAD+ + H2O <=> Succinate + NADH + H+ (R00713, EC 1.2.1.16). Catalysed by succinate-semialdehyde dehydrogenase / glutarate-semialdehyde dehydrogenase: COCCADRAFT_25674, COCCADRAFT_40202.
  Succinate semialdehyde => Succinate. Succinate semialdehyde + NADP+ + H2O <=> Succinate + NADPH + H+ (R00714, EC 1.2.1.16, 1.2.1.79). Catalysed by succinate-semialdehyde dehydrogenase / glutarate-semialdehyde dehydrogenase: COCCADRAFT_25674, COCCADRAFT_40202.
  Nicotinate D-ribonucleotide <=> Nicotinate. Nicotinate D-ribonucleotide + Diphosphate + ADP + Orthophosphate <=> Nicotinate + 5-Phospho-alpha-D-ribose 1-diphosphate + ATP + H2O + H+ (R01724, EC 6.3.4.21). Catalysed by nicotinate phosphoribosyltransferase: COCCADRAFT_4415.
  Nicotinate D-ribonucleotide => Nicotinate D-ribonucleoside. Nicotinate D-ribonucleotide + H2O <=> Nicotinate D-ribonucleoside + Orthophosphate (R03346, EC 3.1.3.5, 3.1.3.-). Catalysed by 5'/3'-nucleotidase: COCCADRAFT_1034; IMP and pyridine-specific 5'-nucleotidase: COCCADRAFT_2013; pyrimidine and pyridine-specific 5'-nucleotidase: COCCADRAFT_98608.
  Nicotinate D-ribonucleoside <=> Nicotinate. Nicotinate D-ribonucleoside + Orthophosphate <=> Nicotinate + alpha-D-Ribose 1-phosphate + H+ (R02295, EC 2.4.2.1). Catalysed by purine-nucleoside phosphorylase: COCCADRAFT_99892.
  Nicotinate D-ribonucleoside => Nicotinate D-ribonucleotide. Nicotinate D-ribonucleotide + ADP <=> Nicotinate D-ribonucleoside + ATP (R03347, EC 2.7.1.173). Catalysed by nicotinamide/nicotinate riboside kinase: COCCADRAFT_103794.
  Nicotinate D-ribonucleoside => Nicotinate. Nicotinate D-ribonucleoside + H2O <=> Nicotinate + D-Ribose (R10046, EC 3.2.2.3). Catalysed by uridine nucleosidase: COCCADRAFT_97267.
  Deamino-NAD+ => Nicotinate D-ribonucleotide. Deamino-NAD+ + H2O <=> AMP + Nicotinate D-ribonucleotide (R03004, EC 3.6.1.22). Catalysed by NAD+ diphosphatase: COCCADRAFT_86982.
  NAD+ => Nicotinamide D-ribonucleotide. NAD+ + H2O <=> AMP + Nicotinamide D-ribonucleotide (R00103, EC 3.6.1.22). Catalysed by NAD+ diphosphatase: COCCADRAFT_86982.
  Nicotinamide D-ribonucleotide <=> NAD+. ATP + Nicotinamide D-ribonucleotide <=> Diphosphate + NAD+ (R00137, EC 2.7.7.1, 2.7.7.18). Catalysed by nicotinamide mononucleotide adenylyltransferase: COCCADRAFT_31099; nicotinamide-nucleotide adenylyltransferase: COCCADRAFT_34706.
  NAD+ => NADP+. ATP + NAD+ <=> ADP + NADP+ (R00104, EC 2.7.1.23). Catalysed by NAD+ kinase: COCCADRAFT_100790, COCCADRAFT_106698.
  NAD+ => Nicotinamide. NAD+ + Histone N6-acetyl-L-lysine + H2O <=> Nicotinamide + Histone-L-lysine + O-Acetyl-ADP-ribose + H+ (R10633, EC 2.3.1.286). Catalysed by NAD-dependent protein deacetylase SIR2: COCCADRAFT_100720, COCCADRAFT_22769, COCCADRAFT_40630; NAD-dependent protein deacetylase/lipoamidase sirtuin 4: COCCADRAFT_32106; NAD-dependent protein deacetylase sirtuin 5: COCCADRAFT_9109.
  NAD+ => Nicotinamide. NAD+ + Protein N6-acetyl-L-lysine + H2O <=> Nicotinamide + Protein lysine + O-Acetyl-ADP-ribose + H+ (R10634, EC 2.3.1.286). Catalysed by NAD-dependent protein deacetylase SIR2: COCCADRAFT_100720, COCCADRAFT_22769, COCCADRAFT_40630; NAD-dependent protein deacetylase/lipoamidase sirtuin 4: COCCADRAFT_32106; NAD-dependent protein deacetylase sirtuin 5: COCCADRAFT_9109.
  NAD+ <=> NADP+. NADPH + NAD+ + H+ <=> NADP+ + NADH + H+ (R13176, EC 7.1.1.1). Catalysed by proton-translocating NAD(P)+ transhydrogenase: COCCADRAFT_100334.
  Nicotinamide D-ribonucleotide => Nicotinamide-beta-riboside. Nicotinamide D-ribonucleotide + H2O <=> Nicotinamide-beta-riboside + Orthophosphate (R02323, EC 3.1.3.5, 3.1.3.-). Catalysed by 5'/3'-nucleotidase: COCCADRAFT_1034; IMP and pyridine-specific 5'-nucleotidase: COCCADRAFT_2013; pyrimidine and pyridine-specific 5'-nucleotidase: COCCADRAFT_98608.
  Nicotinamide-beta-riboside => Nicotinamide. Nicotinamide-beta-riboside + H2O <=> Nicotinamide + D-Ribose (R01273, EC 3.2.2.3). Catalysed by uridine nucleosidase: COCCADRAFT_97267.
  Nicotinamide-beta-riboside <=> Nicotinamide. Nicotinamide-beta-riboside + Orthophosphate <=> Nicotinamide + alpha-D-Ribose 1-phosphate (R02294, EC 2.4.2.1). Catalysed by purine-nucleoside phosphorylase: COCCADRAFT_99892.
  Nicotinamide-beta-riboside => Nicotinamide D-ribonucleotide. ATP + Nicotinamide-beta-riboside <=> ADP + Nicotinamide D-ribonucleotide (R02324, EC 2.7.1.22). Catalysed by nicotinamide/nicotinate riboside kinase: COCCADRAFT_103794.

[Compounds on the reference map, across all species]
NAD+; NADP+; Pyruvate; Succinate; L-Aspartate; Glycerone phosphate; Fumarate; Nicotinamide; Propanoate; Succinate semialdehyde; Nicotinate; 4-Aminobutanoate; Nicotinamide D-ribonucleotide; Nicotine; Deamino-NAD+; 2,3-Dimethylmaleate; 6-Hydroxynicotinate; (S)-6-Hydroxynicotine; 2,5-Dihydroxypyridine; Nicotinate D-ribonucleotide; 6-Hydroxypseudooxynicotine; Maleic acid; Maleamate; Methylitaconate; 1-Methylnicotinamide; 2-Methyleneglutarate; (R)-6-Hydroxynicotine; 2,6-Dihydroxypyridine; Nicotinamide-beta-riboside; 2,3,6-Trihydroxypyridine; (2R,3S)-2,3-Dimethylmalate; Quinolinate; 6-Oxo-1,4,5,6-tetrahydronicotinate; Nicotinurate; Iminoaspartate; Nicotinate D-ribonucleoside; N1-Methyl-2-pyridone-5-carboxamide; N1-Methyl-4-pyridone-5-carboxamide; 1-Methylpyrrolinium; 2,6-Dihydroxynicotinate; 2,6-Dihydroxypseudooxynicotine; 4-Methylaminobutyrate; 2,6-Dihydroxy-N-methylmyosmine; Blue pigment; 2-Formylglutarate; (R)-Nicotine; (S)-2-(Hydroxymethyl)glutarate; N-Formylmaleamic acid; 4-Oxo-1-(3-pyridyl)-1-butanone; 3-Succinoylpyridine; 6-Hydroxy-3-succinoylpyridine; Pseudooxynicotine; 3,3'-Bipyridine-2,2',5,5',6,6'-hexol; 5-(N-Methyl-4,5-dihydro-1H-pyrrol-2-yl)pyridin-2-ol; N-Methylmyosmine

[Modules complete in this genome]
  NAD biosynthesis, tryptophan => quinolinate => NAD (M00912)

[Related pathways]
  Citrate cycle (TCA cycle); Alanine, aspartate and glutamate metabolism; Tryptophan metabolism; Pyruvate metabolism; C5-Branched dibasic acid metabolism
